UMP biosynthesis via salvage pathway in Odoribacter laneus YIT 12061

Class: Pyrimidine metabolism. Proteins placed by automatic annotation (unreviewed entries).

Sub-pathway: UMP from uridine
Step 1 of 1: uridine/cytidine kinase (EC 2.7.1.48). Genes: udk (HMPREF9449_02285, H1DIQ6)
  cytidine + ATP = CMP + ADP + H(+) [RHEA:24674]
  uridine + ATP = UMP + ADP + H(+) [RHEA:16825]
